Organism: Panicum hallii
Source: MapMan bin assignment (PLAZA 5.0)

Classical (5):
Pahal.9G007600 Pahal.7G179000 Pahal.9G574900 Pahal.5G025501 Pahal.7G261700

Subgroup 2 (1):
Pahal.5G121000

Fasciclin-type (21):
Pahal.1G157800 Pahal.1G196300 Pahal.1G378400 Pahal.2G032000 Pahal.2G169300 Pahal.2G302900 Pahal.2G310000 Pahal.3G131400 Pahal.3G181000 Pahal.3G251500 Pahal.4G179300 Pahal.5G095300 Pahal.5G213600 Pahal.5G482500 Pahal.6G124900 Pahal.6G246100 Pahal.6G255200 Pahal.7G186550 Pahal.7G261700 Pahal.9G058900 Pahal.9G621900

Xylogen-type (14):
Pahal.2G040900, Pahal.2G041000, Pahal.2G043100, Pahal.2G066500, Pahal.3G235000, Pahal.5G115600, Pahal.7G096200, Pahal.7G179300, Pahal.9G045100, Pahal.9G055400, Pahal.9G055700, Pahal.9G127900, Pahal.9G571300, Pahal.9G592200

Glycosylation (10):
Pahal.6G180400, Pahal.9G045300, Pahal.4G308000, Pahal.9G129600, Pahal.2G064800, Pahal.3G497500, Pahal.5G380400, Pahal.9G045500, Pahal.2G064500, Pahal.6G024600

MapMan bin: Cell wall organisation > cell wall proteins > hydroxyproline-rich glycoprotein activities > arabinogalactan-protein activities
Identifier: 21.4.1.1
Parent bin: Cell wall organisation > cell wall proteins > hydroxyproline-rich glycoprotein activities
Child terms with annotated genes: Cell wall organisation > cell wall proteins > hydroxyproline-rich glycoprotein activities > arabinogalactan-protein activities > classical arabinogalactan protein (5); Cell wall organisation > cell wall proteins > hydroxyproline-rich glycoprotein activities > arabinogalactan-protein activities > lysine-rich arabinogalactan protein (1); Cell wall organisation > cell wall proteins > hydroxyproline-rich glycoprotein activities > arabinogalactan-protein activities > Fasciclin-type arabinogalactan protein (FLA) (21); Cell wall organisation > cell wall proteins > hydroxyproline-rich glycoprotein activities > arabinogalactan-protein activities > Xylogen-type arabinogalactan protein (XYP/XYLP) (14); Cell wall organisation > cell wall proteins > hydroxyproline-rich glycoprotein activities > arabinogalactan-protein activities > arabinogalactan protein glycosylation (10)
